ECM1
Organism: Pan troglodytes

Receptors in cell-cell communication lists:
1. ITGB4: listed by ConnectomeDB2025; inferred from the human pair; PMID 29059156